A KEGG organism pathway
Organism: Mycoplasma sp. (ex Biomphalaria glabrata) (Prokaryotes > Bacteria > Mycoplasmatota > Mycoplasma)
Genes are placed on KEGG's reference pathway by orthology. The organism may not use every step.

[Reaction sequence 1 (genes listed for only part of it)]
(1) D-Fructose 6-phosphate + D-Glyceraldehyde 3-phosphate <=> D-Erythrose 4-phosphate + D-Xylulose 5-phosphate (R01067, EC 2.2.1.1). Catalysed by transketolase: ASO20_00345, ASO20_00350.
(2) D-Erythrose 4-phosphate + D-Fructose 6-phosphate <=> Sedoheptulose 7-phosphate + D-Glyceraldehyde 3-phosphate. Reaction R08575. No gene is listed for this step.
(3) Sedoheptulose 7-phosphate + D-Glyceraldehyde 3-phosphate <=> D-Ribose 5-phosphate + D-Xylulose 5-phosphate (R01641, EC 2.2.1.1). Catalysed by transketolase: ASO20_00345, ASO20_00350.
(4) D-Xylulose 5-phosphate <=> D-Ribulose 5-phosphate. D-Ribulose 5-phosphate <=> D-Xylulose 5-phosphate (R01529, EC 5.1.3.1). Catalysed by ribulose-phosphate 3-epimerase: ASO20_00715.
(5) D-Ribulose 5-phosphate <=> D-Ribose 5-phosphate. Reaction R01056. No gene is listed for this step.

[Further reactions]
  D-Fructose 6-phosphate <=> alpha-D-Glucose 6-phosphate. alpha-D-Glucose 6-phosphate <=> D-Fructose 6-phosphate (R13199, EC 5.3.1.9). Catalysed by glucose-6-phosphate isomerase: ASO20_00880.
  alpha-D-Glucose 6-phosphate <=> beta-D-Glucose 6-phosphate (R02739, EC 5.3.1.9). Catalysed by glucose-6-phosphate isomerase: ASO20_00880.
  D-Fructose 6-phosphate => D-Fructose 1,6-bisphosphate. ATP + D-Fructose 6-phosphate <=> ADP + D-Fructose 1,6-bisphosphate (R00756, EC 2.7.1.11). Catalysed by 6-phosphofructokinase 1: ASO20_02345.
  D-Ribose 5-phosphate <=> 5-Phospho-alpha-D-ribose 1-diphosphate. ATP + D-Ribose 5-phosphate <=> AMP + 5-Phospho-alpha-D-ribose 1-diphosphate (R01049, EC 2.7.6.1). Catalysed by ribose-phosphate pyrophosphokinase: ASO20_01605.
  D-Glyceraldehyde 3-phosphate => 3-Phospho-D-glycerate. D-Glyceraldehyde 3-phosphate + NADP+ + H2O <=> 3-Phospho-D-glycerate + NADPH + H+ (R01058, EC 1.2.1.9). Catalysed by glyceraldehyde-3-phosphate dehydrogenase (NADP+): ASO20_02555.
  D-Fructose 1,6-bisphosphate => D-Fructose 6-phosphate. D-Fructose 1,6-bisphosphate + H2O <=> D-Fructose 6-phosphate + Orthophosphate (R00762, EC 3.1.3.11). Catalysed by fructose-1,6-bisphosphatase II: ASO20_01670.
  alpha-D-Glucose 6-phosphate <=> beta-D-Fructose 6-phosphate (R02740, EC 5.3.1.9). Catalysed by glucose-6-phosphate isomerase: ASO20_00880.
  alpha-D-Ribose 1-phosphate <=> D-Ribose 5-phosphate (R01057, EC 5.4.2.2). Catalysed by phosphoglucomutase: ASO20_00935.

This pathway is Pentose phosphate pathway - Mycoplasma sp. (ex Biomphalaria glabrata).
KEGG pathway myg00030
Class: Metabolism > Carbohydrate metabolism

[Modules complete in this genome]
  PRPP biosynthesis, ribose-5P => PRPP (M00005)
